Severe drought

Organism: Avena sativa
Source: Plant Reactome R-ASA-9928831

Inferred computationally, by protein orthology, from the curated rice pathway; names of forms and residue numbers follow that pathway's proteins.

Part of: Flowering under drought stress

Steps (the source gives no order; links and order are inferred where one step's product is used by another):

Step 1. Expression of RCN1
Outputs: AVESA.00001b.r3.5Ag0001773
Compartment: nucleoplasm
Positive regulators: Homologues of OsAREB8
Where:
  Homologues of OsAREB8 = any of AVESA.00001b.r3.5Cg0002907, AVESA.00001b.r3.7Dg0000089, AVESA.00001b.r3.7Ag0001068
Followed by: step 2

Step 2. Translocation of RCN1
Inputs: AVESA.00001b.r3.5Ag0001773 [nucleoplasm]
Outputs: AVESA.00001b.r3.5Ag0001773 [cytosol]
Followed by: step 3

Step 3. Formation of RCN:14-3-3 tetramer
Inputs: 2 Homologues of GF14C + 2 AVESA.00001b.r3.5Ag0001773
Outputs: RCN:14-3-3 tetramer
Compartment: cytosol
Where:
  Homologues of GF14C = any of AVESA.00001b.r3.7Ag0002031, AVESA.00001b.r3.7Cg0002752, AVESA.00001b.r3.7Dg0001013
  RCN:14-3-3 tetramer = complex of 2 Homologues of GF14C, 2 AVESA.00001b.r3.5Ag0001773
Followed by: step 4

Step 4. Translocation of RCN:14-3-3 tetramer
Inputs: RCN:14-3-3 tetramer [cytosol]
Outputs: RCN:14-3-3 tetramer [nucleoplasm]

Step 5. Expression of ABF1
Outputs: AVESA.00001b.r3.3Cg0002973
Compartment: nucleoplasm

Participating genes (8): AVESA.00001b.r3.3Cg0002973, AVESA.00001b.r3.5Ag0001773, AVESA.00001b.r3.5Cg0002907, AVESA.00001b.r3.7Ag0001068, AVESA.00001b.r3.7Ag0002031, AVESA.00001b.r3.7Cg0002752, AVESA.00001b.r3.7Dg0000089, AVESA.00001b.r3.7Dg0001013